Carbohydrate metabolism > oxidative pentose phosphate pathway > oxidative phase > glucose-6-phosphate dehydrogenase
Cyanidioschyzon merolae, MapMan bin assignment (Mercator4 X4, Ensembl Plants 39)

Identifier: 3.10.1.1
Parent bin: Carbohydrate metabolism > oxidative pentose phosphate pathway > oxidative phase

Genes assigned to this bin (2):
- CYME_CMI224C (glucose-6-phosphate 1-dehydrogenase)
- CYME_CMR014C (glucose-6-phosphate 1-dehydrogenase)
